One subsystem of Zygosaccharomyces_rouxii (Yeast-Species-GEMs, models), a genome-scale metabolic model of Zygosaccharomyces rouxii: 4 reactions and 5 genes.

reaction | equation | compartment | EC | gene rule | PMID
glutamate dehydrogenase (NAD) | H2O + L-glutamate + NAD -> 2-oxoglutarate + ammonium + H+ + NADH | cytoplasm | 1.4.1.2 | GDH2 [C5DTM8_ZYGRC] | -
glutamate dehydrogenase (NADP) | 2-oxoglutarate + ammonium + H+ + NADPH -> H2O + L-glutamate + NADP(+) | cytoplasm | 1.4.1.4 | ZYRO0C00396g [C5DSI5_ZYGRC] or GDH1 [YOR375C] | -
glutamine synthetase | ammonium + ATP + L-glutamate -> ADP + H+ + L-glutamine + phosphate | cytoplasm | 6.3.1.2 | GLN1 [C5E113_ZYGRC] | -
glutamate synthase (NADH2) | 2-oxoglutarate + H+ + L-glutamine + NADH -> 2 L-glutamate + NAD | cytoplasm | 1.4.1.14 | GLT1 [C5DQS4_ZYGRC] | -

Subsystem: Nitrogen metabolism